superpathway of acetyl-CoA biosynthesis

Organism: Glycine max
Source: SoyCyc table of 20230103 (computationally predicted pathway/genome database)

Identifier: PWY-5173
Pathway class: Acetyl-CoA Biosynthesis
Sub-pathways: acetyl-CoA biosynthesis III (from citrate); pyruvate decarboxylation to acetyl CoA
Linked pathways: pyruvate -> Calvin-Benson-Bassham cycle -> glycolysis IV (plant cytosol)
Evidence in the reference record: curator inference

Summary (from the reference record of this pathway):
Acetyl-CoA is a central metabolite that plays important roles in many aspects of metabolism. In plant cells, there are at least four distinct acetyl-CoA pools in different subcellular compartments, the cytosol, the mitochondrion, the plastid, and the microbody. Each pool is used in the biosynthesis of distinct metabolites in the corresponding subcellular location. The cytosolic acetyl-CoAs are substrates for the synthesis of many secondary metabolites including flavonoids and terpenoids, and very long chain fatty acids which are themselves substrates for storage lipids and cuticle waxes. The mitochondrial acetyl-CoAs feed into the TCA cycle for the generation of energy and reducing power. The plastid acetyl-CoAs serve as precursors of de novo fatty acid biosynthesis. In the glyoxysome, acetyl-CoAs generated from the breakdown of storage lipids are converted to carbohydrates via the glyoxylate cycle and gluconeogenesis. Research advances in the recent years have addressed questions concerning where the individual acetyl-CoA pools are made from, especially for the mitochondrial, plastid and cytosolic pools. In the mitochondrion and plastid, acetyl-CoA is derived from pyruvate by pyruvate dehydrogenase complex composed of three enzyme activities, pyruvate dehydrogenase, dihydrolipoyl acetyltransferase, and dihydrolipoyl dehydrogenase. Pyruvate is generated from glycolysis in the cytosol which then enters the mitochondrion. In the plastid, pyruvate is generated from the Calvin cycle. Plants have two forms of pyruvate dehydrogenase complex, one in the plastid and the other in the mitochondrion. The two complexes differ in many aspects of enzyme characteristics and regulations. In the cytosol, acetyl-CoA is generated from citrate, which itself is derived from the TCA cycle and exported out of the mitochondrion. The conversion of citrate to acetyl-CoA is catalyzed by citrate-ATP lyase. This enzyme activity has only been detected in plants and vertebrates.

Steps:
[acetyl-CoA biosynthesis III (from citrate)]
1. citrate + coenzyme A + ATP => oxaloacetate + acetyl-CoA + phosphate + ADP (EC 2.3.3.8; ATP-CITRATE-PRO-S--LYASE-RXN)
   enzyme: ATP-citrate synthase, encoded by Glyma.17G033600, Glyma.02G036300, Glyma.08G159900, Glyma.01G028900, Glyma.15G140200, Glyma.15G267000, Glyma.15G140300, Glyma.07G239700, Glyma.09G035600, Glyma.03G228900, Glyma.19G226100
[pyruvate decarboxylation to acetyl CoA]
2. coenzyme A + a [pyruvate dehydrogenase E2 protein] N6-S-acetyldihydrolipoyl-L-lysine => acetyl-CoA + a [pyruvate dehydrogenase E2 protein] N6-dihydrolipoyl-L-lysine (EC 2.3.1.12; RXN0-1133)
   enzyme: lipoate acetyltransferase, encoded by Glyma.16G004400, Glyma.20G176300, Glyma.20G189500, Glyma.20G114500, Glyma.10G215400, Glyma.10G201000, Glyma.01G081900, Glyma.07G035000
   follows step 4
3. a [pyruvate dehydrogenase E2 protein] N6-dihydrolipoyl-L-lysine + NAD+ => a [pyruvate dehydrogenase E2 protein] N6-lipoyl-L-lysine + NADH + H+ (EC 1.8.1.4; RXN0-1132)
   enzyme: dihydrolipoyl dehydrogenase, encoded by Glyma.09G038000, Glyma.07G232900, Glyma.07G241600, Glyma.15G143100, Glyma.17G032300, Glyma.17G037900
4. pyruvate + a [pyruvate dehydrogenase E2 protein] N6-lipoyl-L-lysine + H+ => a [pyruvate dehydrogenase E2 protein] N6-S-acetyldihydrolipoyl-L-lysine + CO2 (EC 1.2.4.1; RXN0-1134)
   enzyme: pyruvate:[dihydrolipoyllysine-residue acetyltransferase]-lipoyllysine 2-oxidoreductase, encoded by Glyma.18G130500, Glyma.19G260000, Glyma.03G261000, Glyma.14G020200, Glyma.14G186900, Glyma.14G092100, Glyma.05G141000, Glyma.07G049600, Glyma.01G038002, Glyma.08G292800, Glyma.08G096300, Glyma.02G294500, Glyma.02G026800, Glyma.17G231400, Glyma.16G018300

Genes (40): Glyma.17G033600, Glyma.02G036300, Glyma.08G159900, Glyma.01G028900, Glyma.15G140200, Glyma.15G267000, Glyma.15G140300, Glyma.07G239700, Glyma.09G035600, Glyma.03G228900, Glyma.19G226100, Glyma.16G004400, Glyma.20G176300, Glyma.20G189500, Glyma.20G114500, Glyma.10G215400, Glyma.10G201000, Glyma.01G081900, Glyma.07G035000, Glyma.09G038000, Glyma.07G232900, Glyma.07G241600, Glyma.15G143100, Glyma.17G032300, Glyma.17G037900, Glyma.18G130500, Glyma.19G260000, Glyma.03G261000, Glyma.14G020200, Glyma.14G186900, Glyma.14G092100, Glyma.05G141000, Glyma.07G049600, Glyma.01G038002, Glyma.08G292800, Glyma.08G096300, Glyma.02G294500, Glyma.02G026800, Glyma.17G231400, Glyma.16G018300
